One subsystem of KBase model GCF_000350305.1, a genome-scale metabolic model of Thermoplasmatales archaeon BRNA1: 17 reactions and 11 genes.
The model file names no subsystems; reactions are grouped by the subsystem or pathway that their identifiers have in BiGG, VMH, KEGG or MetaCyc, so a group may be only a fragment of its pathway.

1. N2-Acetyl-L-ornithine:2-oxoglutarate aminotransferase, EC 2.6.1.11
   2-Oxoglutarate + N-Acetylornithine ⇌ L-Glutamate + 2-Acetamido-5-oxopentanoate  (cytosol)
   Genes: TALC_RS03040

2. ATP:L-glutamate 5-phosphotransferase, EC 2.7.2.11
   ATP + L-Glutamate ⇌ ADP + L-Glutamyl 5-phosphate  (cytosol)
   Genes: TALC_RS07065

3. L-glutamate-5-semialdehyde:NADP+ 5-oxidoreductase (phosphorylating), EC 1.2.1.41
   NADPH + H+ + L-Glutamyl 5-phosphate → NADP + Phosphate + L-Glutamate5-semialdehyde  (cytosol)
   Genes: TALC_RS07070

4. L-glutamate 5-semialdehyde dehydratase (spontaneous)
   L-Glutamate5-semialdehyde → H2O + H+ + 1-Pyrroline-5-carboxylate  (cytosol)

5. L-Proline:NADP+ 5-oxidoreductase, EC 1.5.1.2
   NADP + L-Proline ⇌ NADPH + 2 H+ + 1-Pyrroline-5-carboxylate  (cytosol)
   Genes: TALC_RS00995

6. L-Proline:NAD+ 5-oxidoreductase, EC 1.5.1.2
   NAD + L-Proline ⇌ NADH + 2 H+ + 1-Pyrroline-5-carboxylate  (cytosol)
   Genes: TALC_RS00995

7. Acetyl-CoA:L-glutamate N-acetyltransferase, EC 2.3.1.1
   Acetyl-CoA + L-Glutamate → CoA + H+ + N-Acetyl-L-glutamate  (cytosol)
   Genes: TALC_RS03030

8. N2-Acetyl-L-ornithine:L-glutamate N-acetyltransferase, EC 2.3.1.35
   L-Glutamate + N-Acetylornithine ⇌ Ornithine + N-Acetyl-L-glutamate  (cytosol)
   Genes: TALC_RS03030

9. N2-Acetyl-L-ornithine amidohydrolase, EC 3.5.1.14, 3.5.1.16
   H2O + N-Acetylornithine ⇌ Acetate + Ornithine  (cytosol)
   Genes: TALC_RS07585

10. Carbamoyl-phosphate:L-ornithine carbamoyltransferase, EC 2.1.3.3
   Ornithine + Carbamoylphosphate → Phosphate + H+ + Citrulline  (cytosol)
   Genes: TALC_RS02265

11. L-ornithine carboxy-lyase (putrescine-forming), EC 4.1.1.17
   Ornithine + H+ → CO2 + Putrescine  (cytosol)

12. ATP:N-acetyl-L-glutamate 5-phosphotransferase, EC 2.7.2.8
   ATP + N-Acetyl-L-glutamate ⇌ ADP + n-acetylglutamyl-phosphate  (cytosol)
   Genes: TALC_RS03035

13. N-acetyl-L-glutamate-5-semialdehyde:NADP+ 5-oxidoreductase (phosphrylating), EC 1.2.1.38
   NADPH + H+ + n-acetylglutamyl-phosphate → NADP + Phosphate + 2-Acetamido-5-oxopentanoate  (cytosol)
   Genes: TALC_RS03025

14. Agmatine amidinohydrolase, EC 3.5.3.11
   H2O + Agmatine → Urea + Putrescine  (cytosol)
   Genes: TALC_RS01160

15. 4-Aminobutyraldehyde:NAD+ oxidoreductase, EC 1.2.1.3
   H2O + NADP + 4-Aminobutanal → NADPH + 2 H+ + GABA  (cytosol)
   Genes: TALC_RS05770

16. 4-aminobutanal:NAD+ 1-oxidoreductase, EC 1.2.1.-, 1.2.1.19, 1.2.1.3
   H2O + NAD + 4-Aminobutanal → NADH + 2 H+ + GABA  (cytosol)
   Genes: TALC_RS05770

17. 2,3-diketo-5-methylthio-1-phosphopentane degradation reaction
   H2O + O2 + 2,3-diketo5-methylthio-1-phosphopentane → Phosphate + Formate + 2 H+ + 4-methylthio 2-oxobutyrate  (cytosol)

Genes: TALC_RS07065, TALC_RS03030, TALC_RS03040, TALC_RS03035, TALC_RS00995, TALC_RS07585, TALC_RS01160, TALC_RS05770, TALC_RS07070, TALC_RS03025, TALC_RS02265

Subsystem: Arginine and proline metabolism